Lipid IV(A) biosynthesis in Maridesulfovibrio hydrothermalis AM13 = DSM 14728

Class: Glycolipid biosynthesis. Proteins placed by automatic annotation (unreviewed entries).

Sub-pathway: lipid IV(A) from (3R)-3-hydroxytetradecanoyl-[acyl-carrier-protein] and UDP-N-acetyl-alpha-D-glucosamine
Step 1 of 6: acyl-[acyl-carrier-protein]--UDP-N-acetylglucosamine O-acyltransferase (EC 2.3.1.129). Genes: lpxA (DESAM_10061, L0R751)
  a (3R)-hydroxyacyl-[ACP] + UDP-N-acetyl-alpha-D-glucosamine = a UDP-3-O-[(3R)-3-hydroxyacyl]-N-acetyl-alpha-D-glucosamine + holo-[ACP] [RHEA:67812]
Step 2 of 6: UDP-3-O-acyl-N-acetylglucosamine deacetylase (EC 3.5.1.108). Genes: lpxC (DESAM_22699, L0RHD0)
  a UDP-3-O-[(3R)-3-hydroxyacyl]-N-acetyl-alpha-D-glucosamine + H2O = a UDP-3-O-[(3R)-3-hydroxyacyl]-alpha-D-glucosamine + acetate [RHEA:67816]
Step 6 of 6: tetraacyldisaccharide 4'-kinase (EC 2.7.1.130). Genes: lpxK (DESAM_21499, L0RDW8)
  a lipid A disaccharide + ATP = a lipid IVA + ADP + H(+) [RHEA:67840]
